Organism: Cucumis sativus
Source: MapMan bin assignment (MapMan store resource 536)

Genes assigned to this bin (13):
csav3_3g036410, csav3_5g038060, csav3_5g032730, csav3_7g027100, csav3_3g035380, csav3_3g036320, csav3_5g038030, csav3_3g041400, csav3_3g036400, csav3_3g041380, csav3_7g026270, csav3_4g009480, csav3_3g036550

MapMan bin: RNA processing > RNA homeostasis > secretory ribonuclease activities > T2-type RNase (RNS)
Identifier: 16.4.8.1
Parent bin: RNA processing > RNA homeostasis > secretory ribonuclease activities
